# Dioxin degradation - Lysobacter firmicutimachus
KEGG pathway lfh00621
Organism: Lysobacter firmicutimachus (Prokaryotes > Bacteria > other Gammaproteobacteria > Lysobacter)
Projected from a reference pathway through KEGG orthologs, so not all of it need apply to this organism.
Only part of this genome's gene assignments is listed here.
Class: Metabolism > Xenobiotics biodegradation and metabolism

Reactions:
- 2-Hydroxymuconate <=> gamma-Oxalocrotonate (R03966, EC 5.3.2.6). Catalysed by 4-oxalocrotonate tautomerase: ABU614_08070.
